52773.3 (emmamglass/PATHGENN): One carbon pool by folate
Organism: Schaalia meyeri
12 reactions and 8 genes.
The model file names no subsystems; reactions are grouped by the subsystem or pathway that their identifiers have in BiGG, VMH, KEGG or MetaCyc, so a group may be only a fragment of its pathway.
Gene identifiers with a prefix, such as amy:ADJ76_03195, appear to be sequence matches in KEGG and can belong to other species.

1. 10-Formyltetrahydrofolate:L-methionyl-tRNA N-formyltransferase, EC 2.1.2.9
   10-Formyltetrahydrofolate + L-Methionyl-tRNA ⇌ N-Formylmethionyl-tRNA + H+ + Tetrahydrofolate  (cytosol)
   Genes: amy:ADJ76_03195 or thep:DYI95_004580 or exm:U719_10860

2. N2-Formyl-N1-(5-phospho-D-ribosyl)glycinamide formyltransferase, EC 2.1.2.2
   N-Formyl-GAR + 2 H+ + Tetrahydrofolate ⇌ 5-10-Methenyltetrahydrofolate + GAR + H2O  (cytosol)
   Genes: soo:FBF35_05525

3. Methenyltetrahydrofolate Cyclohydrolase, EC 3.5.4.9
   H+ + 10-Formyltetrahydrofolate ⇌ H2O + 5-10-Methenyltetrahydrofolate  (cytosol)
   Genes: amy:ADJ76_01010

4. Methylenetetrahydrofolate Dehydrogenase (Nadp+), EC 1.5.1.5
   NADPH + 5-10-Methenyltetrahydrofolate ⇌ NADP + 5-10-Methylenetetrahydrofolate  (cytosol)
   Genes: amy:ADJ76_01010

5. 5,6,7,8-Tetrahydrofolate:Nadp+ Oxidoreductase, EC 1.5.1.3
   Folate + 2 NADPH + 2 H+ ⇌ 2 NADP + Tetrahydrofolate  (cytosol)
   Genes: amy:ADJ76_01740

6. 5,6,7,8-tetrahydrofolate:NADP+ oxidoreductase, EC 1.5.1.3
   NADP + Tetrahydrofolate ⇌ NADPH + H+ + Dihydrofolate  (cytosol)
   Genes: amy:ADJ76_01740

7. Dihydrofolate:NAD+ oxidoreductase, EC 1.5.1.3
   NAD + Dihydrofolate ⇌ NADH + H+ + Folate  (cytosol)
   Genes: amy:ADJ76_01740

8. 5,6,7,8-Tetrahydrofolate:NAD+ oxidoreductase, EC 1.5.1.3
   2 NAD + Tetrahydrofolate ⇌ 2 NADH + 2 H+ + Folate  (cytosol)
   Genes: amy:ADJ76_01740

9. Dihydrofolate:NADP+ oxidoreductase, EC 1.5.1.3
   NADP + Dihydrofolate ⇌ NADPH + H+ + Folate  (cytosol)
   Genes: amy:ADJ76_01740

10. 5,6,7,8-Tetrahydrofolate:NAD+ oxidoreductase, EC 1.5.1.3
   NADH + H+ + Dihydrofolate ⇌ NAD + Tetrahydrofolate  (cytosol)
   Genes: amy:ADJ76_01740

11. RXN-6321, EC 2.1.2.10
   5-Formyltetrahydrofolate + H+ → H2O + 5-10-Methenyltetrahydrofolate  (cytosol)
   Genes: naj:B1756_10535

12. 5-Formyltetrahydrofolate Cyclo-Ligase, EC 6.3.3.2
   ATP + 5-Formyltetrahydrofolate → ADP + Phosphate + 5-10-Methenyltetrahydrofolate  (cytosol)
   Genes: amy:ADJ76_00255

Genes: amy:ADJ76_03195, thep:DYI95_004580, exm:U719_10860, soo:FBF35_05525, naj:B1756_10535, amy:ADJ76_00255, amy:ADJ76_01740, amy:ADJ76_01010